Glycine and Serine Metabolism in Pontibacter korlensis X14 1T
Subsystem of EMBL GEMs Pontibacter korlensis X14 1T, a genome-scale metabolic model of Pontibacter korlensis X14 1T. It holds 9 reactions and 12 genes.
The model file names no subsystems; reactions are grouped by the subsystem or pathway that their identifiers have in BiGG, VMH, KEGG or MetaCyc, so a group may be only a fragment of its pathway.

reaction | equation | compartment | EC | gene rule | PMID
DSERDHr: D-serine dehydrogenase | NADP+ + D-Serine ⇌ 2-Aminomalonate semialdehyde + H+ + NADPH | cytosol | - | WP_046310571.1 | -
LSERDHr: L-serine dehydrogenase | NADP+ + L-Serine ⇌ 2-Aminomalonate semialdehyde + H+ + NADPH | cytosol | 1.1.1.276 | WP_046310571.1 | -
PGCD: Phosphoglycerate dehydrogenase | 3-Phospho-D-glycerate + NAD+ → 3-Phosphohydroxypyruvate + H+ + NADH | cytosol | 1.1.1.95 | WP_046308898.1 or WP_046311728.1 | -
PSERT: Phosphoserine transaminase | 3-Phosphohydroxypyruvate + L-Glutamate → 2-Oxoglutarate + O-Phospho-L-serine | cytosol | 2.6.1.52 | WP_046308899.1 or WP_046310653.1 | -
PSP_L: Phosphoserine phosphatase (L-serine) | H2O + O-Phospho-L-serine → Phosphate + L-Serine | cytosol | 3.1.3.3 | WP_046313247.1 | -
GHMT2r: Glycine hydroxymethyltransferase, reversible | L-Serine + 5,6,7,8-Tetrahydrofolate ⇌ Glycine + H2O + 5,10-Methylenetetrahydrofolate | cytosol | 2.1.2.1 | WP_046309726.1 | -
GLYAT: Glycine C-acetyltransferase | Acetyl-CoA + Glycine ⇌ L-2-Amino-3-oxobutanoate + CoA | cytosol | 2.3.1.37 | WP_046309533.1 or WP_046311897.1 | -
SERD_L: L-serine deaminase | L-Serine → Ammonium + Pyruvate | cytosol | 4.3.1.19 | WP_046309990.1 and WP_046312553.1 | -
THRD: L-threonine dehydrogenase | NAD+ + L-Threonine → L-2-Amino-3-oxobutanoate + H+ + NADH | cytosol | 1.1.1.103 | WP_046313837.1 | -

Genes: WP_046310571.1, WP_046309726.1, WP_046309533.1, WP_046311897.1, WP_046308898.1, WP_046311728.1, WP_046308899.1, WP_046310653.1, WP_046313247.1, WP_046309990.1, WP_046312553.1, WP_046313837.1